One subsystem of Path2Models BMID000000141145, a genome-scale metabolic model of Tetrahymena thermophila (strain SB210): 10 reactions and 17 genes.
The model assigns no subsystems; reactions are grouped by the KEGG pathway of their KEGG reaction, so a group may be only a fragment of its pathway. Arrows are two-way because the pipeline did not curate directions.

1. L-phenylalanine carboxy-lyase (phenylethylamine-forming), EC 4.1.1.28, 4.1.1.53
   H(+) + L-phenylalanine ⇌ CO(2) + phenylethylamine  (intracellular)
   Genes: TTHERM_00929550

2. Phenylpyruvate:oxygen oxidoreductase (hydroxylating,decarboxylating), EC 1.13.11.27
   CO(2) + (2-hydroxyphenyl)acetate ⇌ keto-phenylpyruvate + dioxygen  (intracellular)
   Genes: TTHERM_00678260

3. Phenethylamine:oxygen oxidoreductase (deaminating), EC 1.4.3.21, 1.4.3.22, 1.4.3.4, 1.4.3.6
   H2O + dioxygen + phenylethylamine ⇌ NH4(+) + hydrogen peroxide + phenylacetaldehyde  (intracellular)
   Genes: TTHERM_00264690 or TTHERM_00424660

4. L-phenylalanine:NAD+ oxidoreductase (deaminating), EC 1.4.1.20, 1.4.1.9
   H2O + NAD(+) + L-phenylalanine ⇌ H(+) + NADH(2-) + NH4(+) + keto-phenylpyruvate  (intracellular)
   Genes: TTHERM_00046180 or TTHERM_00192090 or TTHERM_00554320 or TTHERM_00683360 or TTHERM_01369760

5. (S)-3-hydroxyacyl-CoA:NAD+ oxidoreductase, EC 1.1.1.157, 1.1.1.35
   H(+) + NADH(2-) + 3-oxoadipyl-CoA(5-) ⇌ 3-hydroxyadipyl-CoA + NAD(+)  (intracellular)
   Genes: TTHERM_00666640 or TTHERM_00016060 or TTHERM_00085280 or TTHERM_00085290 or TTHERM_00085300 or TTHERM_00085310

6. (3S)-3-hydroxyacyl-CoA hydro-lyase, EC 4.2.1.17
   H2O + 2,3-didehydroadipoyl-CoA ⇌ 3-hydroxyadipyl-CoA  (intracellular)
   Genes: TTHERM_00055990

7. L-Phenylalanine:oxygen oxidoreductase (deaminating), EC 1.4.3.2
   H2O + dioxygen + L-phenylalanine ⇌ NH4(+) + keto-phenylpyruvate + hydrogen peroxide  (intracellular)
   Genes: TTHERM_00046180 or TTHERM_00192090 or TTHERM_00554320 or TTHERM_00683360 or TTHERM_01369760

8. L-Phenylalanine:2-oxoglutarate aminotransferase, EC 2.6.1.1, 2.6.1.24, 2.6.1.42, 2.6.1.5, 2.6.1.57, 2.6.1.58, 2.6.1.60, 2.6.1.7, 2.6.1.9
   2-oxoglutarate + L-phenylalanine ⇌ keto-phenylpyruvate + L-glutamate  (intracellular)
   Genes: TTHERM_00046180 or TTHERM_00554320 or TTHERM_00683360 or TTHERM_00192090 or TTHERM_01369760

9. L-phenylalanine:pyruvate aminotransferase, EC 2.6.1.58
   pyruvate + L-phenylalanine ⇌ keto-phenylpyruvate + L-alanine zwitterion  (intracellular)
   Genes: TTHERM_00046180 or TTHERM_00192090 or TTHERM_00554320 or TTHERM_00683360 or TTHERM_01369760

10. L-Phenylalanine,tetrahydrobiopterin:oxygen oxidoreductase (4-hydroxylating), EC 1.14.16.1
   5,6,7,8-tetrahydrobiopterin + dioxygen + L-phenylalanine ⇌ H2O + D-erythro-7,8-dihydrobiopterin + L-tyrosine zwitterion  (intracellular)
   Genes: TTHERM_00829460

Subsystem: Phenylalanine metabolism